Coenzyme metabolism > tetrapyrrol biosynthesis > protoporphyrin IX formation > coproporphyrinogen III oxidase activities
Elaeis guineensis, MapMan bin assignment (PLAZA 5.0)

Identifier: 7.12.4.2
Parent bin: Coenzyme metabolism > tetrapyrrol biosynthesis > protoporphyrin IX formation
Child terms with annotated genes: Coenzyme metabolism > tetrapyrrol biosynthesis > protoporphyrin IX formation > coproporphyrinogen III oxidase activities > oxygen-dependent coproporphyrinogen III oxidase (HemF) (3); Coenzyme metabolism > tetrapyrrol biosynthesis > protoporphyrin IX formation > coproporphyrinogen III oxidase activities > oxygen-independent coproporphyrinogen III oxidase (HemN) (1)

Coenzyme metabolism > tetrapyrrol biosynthesis > protoporphyrin IX formation > coproporphyrinogen III oxidase activities > oxygen-dependent coproporphyrinogen III oxidase (HemF) (3):
p5.00_sc00007_p0059, p5.00_sc00010_p0171, p5.00_sc00173_p0007

Coenzyme metabolism > tetrapyrrol biosynthesis > protoporphyrin IX formation > coproporphyrinogen III oxidase activities > oxygen-independent coproporphyrinogen III oxidase (HemN) (1):
- p5.00_sc00006_p0007
